# Aminoacyl-tRNA biosynthesis - Halomonas qinghailakensis
KEGG pathway hqn00970
Organism: Halomonas qinghailakensis (Prokaryotes > Bacteria > other Gammaproteobacteria > Halomonas)
Genes are placed on KEGG's reference pathway by orthology. The organism may not use every step.
Only part of this genome's gene assignments is listed here.
Class: Genetic Information Processing > Translation

Reactions:
- L-Tyrosine => L-Tyrosyl-tRNA(Tyr). ATP + L-Tyrosine + tRNA(Tyr) <=> AMP + Diphosphate + L-Tyrosyl-tRNA(Tyr) (R02918, EC 6.1.1.1). Catalysed by tyrosyl-tRNA synthetase: tyrS (M0220_05985).
- L-Alanine => L-Alanyl-tRNA. ATP + L-Alanine + tRNA(Ala) <=> AMP + Diphosphate + L-Alanyl-tRNA (R03038, EC 6.1.1.7). Catalysed by alanyl-tRNA synthetase: alaS (M0220_04110).
- L-Arginine => L-Arginyl-tRNA(Arg). ATP + L-Arginine + tRNA(Arg) <=> AMP + Diphosphate + L-Arginyl-tRNA(Arg) (R03646, EC 6.1.1.19). Catalysed by arginyl-tRNA synthetase: argS (M0220_04830).
- L-Asparaginyl-tRNA(Asn) => L-Aspartyl-tRNA(Asn). L-Asparaginyl-tRNA(Asn) + L-Glutamate + Orthophosphate + ADP <=> L-Aspartyl-tRNA(Asn) + L-Glutamine + ATP + H2O (R04212, EC 6.3.5.6). Catalysed by aspartyl-tRNA(Asn)/glutamyl-tRNA(Gln) amidotransferase subunit A: gatA (M0220_14600); aspartyl-tRNA(Asn)/glutamyl-tRNA(Gln) amidotransferase subunit B: gatB (M0220_14595); aspartyl-tRNA(Asn)/glutamyl-tRNA(Gln) amidotransferase subunit C: gatC (M0220_14605).
- L-Cysteine => L-Cysteinyl-tRNA(Cys). ATP + L-Cysteine + tRNA(Cys) <=> AMP + Diphosphate + L-Cysteinyl-tRNA(Cys) (R03650, EC 6.1.1.16). Catalysed by cysteinyl-tRNA synthetase: cysS (M0220_16865).
- Glutaminyl-tRNA => L-Glutamyl-tRNA(Gln). Glutaminyl-tRNA + L-Glutamate + Orthophosphate + ADP <=> L-Glutamyl-tRNA(Gln) + L-Glutamine + ATP + H2O (R03905, EC 6.3.5.7). Catalysed by aspartyl-tRNA(Asn)/glutamyl-tRNA(Gln) amidotransferase subunit A: gatA; aspartyl-tRNA(Asn)/glutamyl-tRNA(Gln) amidotransferase subunit B: gatB; aspartyl-tRNA(Asn)/glutamyl-tRNA(Gln) amidotransferase subunit C: gatC.
- Glycine => Glycyl-tRNA(Gly). ATP + Glycine + tRNA(Gly) <=> AMP + Diphosphate + Glycyl-tRNA(Gly) (R03654, EC 6.1.1.14). Catalysed by glycyl-tRNA synthetase alpha chain: glyQ (M0220_07630); glycyl-tRNA synthetase beta chain: glyS (M0220_07635).
- L-Histidine => L-Histidyl-tRNA(His). ATP + L-Histidine + tRNA(His) <=> AMP + Diphosphate + L-Histidyl-tRNA(His) (R03655, EC 6.1.1.21). Catalysed by histidyl-tRNA synthetase: hisS (M0220_04525).
- L-Isoleucine => L-Isoleucyl-tRNA(Ile). ATP + L-Isoleucine + tRNA(Ile) <=> AMP + Diphosphate + L-Isoleucyl-tRNA(Ile) (R03656, EC 6.1.1.5). Catalysed by isoleucyl-tRNA synthetase: ileS (M0220_08930).
- L-Leucine => L-Leucyl-tRNA. ATP + L-Leucine + tRNA(Leu) <=> AMP + Diphosphate + L-Leucyl-tRNA (R03657, EC 6.1.1.4). Catalysed by leucyl-tRNA synthetase: leuS (M0220_00355).
- L-Lysine => L-Lysyl-tRNA. ATP + L-Lysine + tRNA(Lys) <=> AMP + Diphosphate + L-Lysyl-tRNA (R03658, EC 6.1.1.6). Catalysed by lysyl-tRNA synthetase, class II: lysS (M0220_05570).
- L-Methionine => L-Methionyl-tRNA. ATP + L-Methionine + tRNA(Met) <=> AMP + Diphosphate + L-Methionyl-tRNA (R03659, EC 6.1.1.10). Catalysed by methionyl-tRNA synthetase: metG (M0220_15965).
- L-Methionyl-tRNA + 10-Formyltetrahydrofolate <=> Tetrahydrofolate + N-Formylmethionyl-tRNA (R03940, EC 2.1.2.9). Catalysed by methionyl-tRNA formyltransferase: fmt (M0220_04595).
- L-Phenylalanine => L-Phenylalanyl-tRNA(Phe). ATP + L-Phenylalanine + tRNA(Phe) <=> AMP + Diphosphate + L-Phenylalanyl-tRNA(Phe) (R03660, EC 6.1.1.20). Catalysed by phenylalanyl-tRNA synthetase alpha chain: pheS (M0220_16940); phenylalanyl-tRNA synthetase beta chain: pheT (M0220_16935).
- L-Serine => L-Seryl-tRNA(Ser). ATP + L-Serine + tRNA(Ser) <=> AMP + Diphosphate + L-Seryl-tRNA(Ser) (R03662, EC 6.1.1.11). Catalysed by seryl-tRNA synthetase: serS (M0220_01900).
- L-Threonine => L-Threonyl-tRNA(Thr). ATP + L-Threonine + tRNA(Thr) <=> AMP + Diphosphate + L-Threonyl-tRNA(Thr) (R03663, EC 6.1.1.3). Catalysed by threonyl-tRNA synthetase: thrS (M0220_16960).
- L-Aspartate => L-Aspartyl-tRNA(Asp). tRNA(Asp) + L-Aspartate + ATP <=> L-Aspartyl-tRNA(Asp) + Diphosphate + AMP (R05577, EC 6.1.1.12). Catalysed by aspartyl-tRNA synthetase: aspS (M0220_16310).
- L-Glutamate => L-Glutamyl-tRNA(Glu). tRNA(Glu) + L-Glutamate + ATP <=> L-Glutamyl-tRNA(Glu) + Diphosphate + AMP (R05578, EC 6.1.1.17). Catalysed by glutamyl-tRNA synthetase: gltX (M0220_02820).
- L-Serine => L-Seryl-tRNA(Sec). ATP + L-Serine + tRNA(Sec) <=> AMP + Diphosphate + L-Seryl-tRNA(Sec) (R08218, EC 6.1.1.11). Catalysed by seryl-tRNA synthetase: serS.

Other genes on the map:
- M0220_02195: tRNA-Asn [K14220]
- M0220_11120: tRNA-Asp [K14221]
- M0220_02405: tRNA-Glu [K14224]
- M0220_02810: tRNA-Glu [K14224]
- M0220_05230: tRNA-Phe [K14231]
